One subsystem of EMBL GEMs Albidovulum xiamenense CGMCC 1 10789, a genome-scale metabolic model of Albidovulum xiamenense CGMCC 1 10789: 13 reactions and 16 genes.
The model file names no subsystems; reactions are grouped by the subsystem or pathway that their identifiers have in BiGG, VMH, KEGG or MetaCyc, so a group may be only a fragment of its pathway.

reaction | equation | compartment | EC | gene rule | PMID
Aspartate kinase | L-Aspartate + ATP <=> 4-Phospho-L-aspartate + ADP | cytosol | 2.7.2.4 | WP_092498882.1 or WP_092501329.1 | -
Aspartate-semialdehyde dehydrogenase | L-Aspartate 4-semialdehyde + Nicotinamide adenine dinucleotide phosphate + Phosphate <=> 4-Phospho-L-aspartate + H+ + Nicotinamide adenine dinucleotide phosphate - reduced | cytosol | 1.2.1.11 | WP_092497526.1 | -
L-allo-threonine dehydrogenase | L-Allo-threonine + Nicotinamide adenine dinucleotide phosphate <=> L-2-Amino-3-oxobutanoate + H+ + Nicotinamide adenine dinucleotide phosphate - reduced | cytosol | 1.1.1.381 | - | -
Homoserine dehydrogenase (NADPH) | L-Homoserine + Nicotinamide adenine dinucleotide phosphate <=> L-Aspartate 4-semialdehyde + H+ + Nicotinamide adenine dinucleotide phosphate - reduced | cytosol | 1.1.1.3 | WP_092499685.1 | -
Dihydrodipicolinate synthase | L-Aspartate 4-semialdehyde + Pyruvate => 2,3-Dihydrodipicolinate + H+ + 2 H2O | cytosol | - | WP_092497420.1 or WP_092500155.1 or WP_092500790.1 | -
Dihydrodipicolinate reductase (NADPH) | 2,3-Dihydrodipicolinate + H+ + Nicotinamide adenine dinucleotide phosphate - reduced => Nicotinamide adenine dinucleotide phosphate + 2,3,4,5-Tetrahydrodipicolinate | cytosol | 1.3.1.26 | WP_092498030.1 | -
Tetrahydrodipicolinate succinylase | H2O + Succinyl-CoA + 2,3,4,5-Tetrahydrodipicolinate => Coenzyme A + N-Succinyl-2-L-amino-6-oxoheptanedioate | cytosol | 2.3.1.117 | WP_092497056.1 | -
Succinyldiaminopimelate transaminase | 2-Oxoglutarate + N-Succinyl-LL-2,6-diaminoheptanedioate <=> L-Glutamate + N-Succinyl-2-L-amino-6-oxoheptanedioate | cytosol | 2.6.1.17 | WP_092497590.1 or WP_092498081.1 | -
Homoserine kinase | ATP + L-Homoserine => ADP + H+ + O-Phospho-L-homoserine | cytosol | 2.7.1.39 | - | -
Threonine synthase | H2O + O-Phospho-L-homoserine => Phosphate + L-Threonine | cytosol | 4.2.3.1 | WP_092499829.1 | -
Succinyl-diaminopimelate desuccinylase | H2O + N-Succinyl-LL-2,6-diaminoheptanedioate => LL-2,6-Diaminoheptanedioate + Succinate | cytosol | 3.5.1.18 | WP_092497062.1 or WP_092501066.1 | -
Diaminopimelate epimerase | LL-2,6-Diaminoheptanedioate <=> Meso-2,6-Diaminoheptanedioate | cytosol | 5.1.1.7 | WP_092497544.1 | -
Diaminopimelate decarboxylase | Meso-2,6-Diaminoheptanedioate + H+ => CO2 + L-Lysine | cytosol | 4.1.1.20 | WP_092497520.1 | -

Genes: WP_092497526.1, WP_092498882.1, WP_092501329.1, WP_092497520.1, WP_092497544.1, WP_092498030.1, WP_092497420.1, WP_092500155.1, WP_092500790.1, WP_092499685.1, WP_092497062.1, WP_092501066.1, WP_092497590.1, WP_092498081.1, WP_092497056.1, WP_092499829.1

Subsystem: Threonine and Lysine Metabolism